# Solute transport > channels > MCU calcium uniporter complex

Organism: Dioscorea dumetorum
Source: MapMan bin assignment (PLAZA 5.0)

Solute transport > channels > MCU calcium uniporter complex > channel component MCU (8):
DDU407G0189, DDU784G0015, DDU477G0023, DDU330G0036, DDU876G0005, DDU272G0338, DDU914G0171, DDU801G0451

Solute transport > channels > MCU calcium uniporter complex > regulator component MICU (5):
DDU500G0239, DDU596G0007, DDU672G0015, DDU674G0003, DDU775G0088

Identifier: 24.3.15
Parent bin: Solute transport > channels
Child terms with annotated genes: Solute transport > channels > MCU calcium uniporter complex > channel component MCU (8); Solute transport > channels > MCU calcium uniporter complex > regulator component MICU (5)
